Pathway: Other types of O-glycan biosynthesis - Streptomyces albireticuli
KEGG pathway salj00514
Organism: Streptomyces albireticuli (Prokaryotes > Bacteria > Actinomycetota > Streptomyces)
Genes are placed on KEGG's reference pathway by orthology. The organism may not use every step.
Class: Metabolism > Glycan biosynthesis and metabolism

[Reactions]
- Dolichyl phosphate D-mannose + [Protein]-L-serine <=> Dolichyl phosphate + G13027 (R07620, EC 2.4.1.109). Catalysed by dolichyl-phosphate-mannose-protein mannosyltransferase: SMD11_4062.
